# Solute transport > carrier-mediated transport > APC superfamily > proton:urea symporter (DUR)

Organism: Marchantia polymorpha
Source: MapMan bin assignment (PLAZA 5.0)

Genes assigned to this bin (5):
- Mapoly0006s0303
- Mapoly0022s0194
- Mapoly0244s0005
- Mapoly0339s0001
- Mapoly1910s0001

Identifier: 24.2.3.7
Parent bin: Solute transport > carrier-mediated transport > APC superfamily
